Organism: Ganoderma sinense ZZ0214-1. Proteins placed by automatic annotation (unreviewed entries).

Sub-pathway: L-tryptophan from chorismate
Step 4 of 5: indole-3-glycerol-phosphate synthase (EC 4.1.1.48); phosphoribosylanthranilate isomerase (EC 5.3.1.24); anthranilate synthase (EC 4.1.3.27). Genes: GSI_01958 (A0A2G8SR96)
  1-(2-carboxyphenylamino)-1-deoxy-D-ribulose 5-phosphate + H(+) = (1S,2R)-1-C-(indol-3-yl)glycerol 3-phosphate + CO2 + H2O [RHEA:23476]
  N-(5-phospho-beta-D-ribosyl)anthranilate = 1-(2-carboxyphenylamino)-1-deoxy-D-ribulose 5-phosphate [RHEA:21540]
  chorismate + L-glutamine = anthranilate + pyruvate + L-glutamate + H(+) [RHEA:21732]
Step 4 of 5: indole-3-glycerol-phosphate synthase (EC 4.1.1.48); anthranilate synthase (EC 4.1.3.27). Genes: GSI_02494 (A0A2G8SPS5)
  1-(2-carboxyphenylamino)-1-deoxy-D-ribulose 5-phosphate + H(+) = (1S,2R)-1-C-(indol-3-yl)glycerol 3-phosphate + CO2 + H2O [RHEA:23476]
  chorismate + L-glutamine = anthranilate + pyruvate + L-glutamate + H(+) [RHEA:21732]
Step 5 of 5: tryptophan synthase (EC 4.2.1.20). Genes: GSI_14249 (A0A2G8RSM6)
  (1S,2R)-1-C-(indol-3-yl)glycerol 3-phosphate + L-serine = D-glyceraldehyde 3-phosphate + L-tryptophan + H2O [RHEA:10532]

Not placed at a step:
Other members. Genes: GSI_13572 (A0A2G8RQQ2)

Pathway: L-tryptophan biosynthesis (amino-acid biosynthesis) in Ganoderma sinense ZZ0214-1.
